Organism: Chloroceryle aenea. Proteins placed by automatic annotation (unreviewed entries).

Sub-pathway: pyridoxal 5'-phosphate from pyridoxal
Step 1 of 1: pyridoxal kinase (EC 2.7.1.35). Genes: Pdxk (CHLAEN_R02722, A0A7K9U1K6)
  pyridoxal + ATP = pyridoxal 5'-phosphate + ADP + H(+) [RHEA:10224]
  pyridoxamine + ATP = pyridoxamine 5'-phosphate + ADP + H(+) [RHEA:25104]
  pyridoxine + ATP = pyridoxine 5'-phosphate + ADP + H(+) [RHEA:25108]

Pathway: pyridoxal 5'-phosphate salvage (cofactor metabolism) in Chloroceryle aenea.
